Organism: Evansella cellulosilytica DSM 2522, genome GCF_000177235.2 (Bacilli); 1 of 6 orthologous groups of one pathway present.

- RnfB, Na+-translocating ferredoxin:NAD+ oxidoreductase RNF, RnfB subunit (COG2878; EC 7.2.1.2): BCELL_RS06650 (WP_013487916.1, 422 aa)
Not found in this genome: RnfA (COG4657), RnfC (COG4656), RnfD (COG4658), RnfE (COG4660), RnfG (COG4659)

Pathway or system: Na+-translocating Fd:NADH oxidoreductase.
